Organism: Scardovia inopinata JCM 12537, genome GCF_001042695.1 (Actinomycetota); 1 of 12 orthologous groups of one pathway present.

- RibF1, FAD synthase (COG0196; EC 2.7.7.2): SCIP_RS01405 (WP_048349251.1, 390 aa)
Not found in this genome: ribA (COG0807), gch3 (COG2429), ArfB (COG1402), RibD1 (COG0117), RibD2 (COG1985), RibB (COG0108), RibE (COG0054), RibC (COG0307), RibCA (COG1731), RifK (COG1339), RibL (COG0615)

Pathway or system: Riboflavin/FAD biosynthesis.
